Organism: Fusarium albosuccineum. Proteins placed by automatic annotation (unreviewed entries).

Sub-pathway: AMP from adenine
Step 1 of 1: adenine phosphoribosyltransferase (EC 2.4.2.7). Genes: FALBO_17009 (A0A8H4KDB8)
  AMP + diphosphate = 5-phospho-alpha-D-ribose 1-diphosphate + adenine [RHEA:16609]

Not placed at a step:
Other members. Genes: FALBO_5478 (A0A8H4LF66)

Pathway: AMP biosynthesis via salvage pathway (purine metabolism) in Fusarium albosuccineum.
